(R)-pantothenate biosynthesis in Ophiocordyceps camponoti-floridani

Class: Cofactor biosynthesis. Proteins placed by automatic annotation (unreviewed entries).

Sub-pathway: (R)-pantoate from 3-methyl-2-oxobutanoate
Step 1 of 2: 3-methyl-2-oxobutanoate hydroxymethyltransferase (EC 2.1.2.11). Genes: GQ602_001493 (A0A8H4QE50)
  (6R)-5,10-methylene-5,6,7,8-tetrahydrofolate + 3-methyl-2-oxobutanoate + H2O = 2-dehydropantoate + (6S)-5,6,7,8-tetrahydrofolate [RHEA:11824]

Sub-pathway: (R)-pantothenate from (R)-pantoate and beta-alanine
Step 1 of 1: pantoate--beta-alanine ligase (AMP-forming) (EC 6.3.2.1). Genes: GQ602_005554 (A0A8H4Q3J8)
  (R)-pantoate + beta-alanine + ATP = (R)-pantothenate + AMP + diphosphate + H(+) [RHEA:10912]
